7-cyano-7-deazaguanine biosynthesis in Rickettsia akari str. Hartford

Class: Purine metabolism. Proteins placed by automatic annotation (unreviewed entries).

Member: 6-carboxytetrahydropterin synthase (EC 4.1.2.50). Genes: A1C_01290 (A8GMF1)
  7,8-dihydroneopterin 3'-triphosphate + H2O = 6-carboxy-5,6,7,8-tetrahydropterin + triphosphate + acetaldehyde + 2 H(+) [RHEA:27966]
Member: 7-carboxy-7-deazaguanine synthase (EC 4.3.99.3). Genes: queE (A1C_04755, A8GP86)
  6-carboxy-5,6,7,8-tetrahydropterin + H(+) = 7-carboxy-7-carbaguanine + NH4(+) [RHEA:27974]
